MapMan bin: 4 > 5 > 3 > 5 > 2
Species: Solanum tuberosum
Database: MapMan bin assignment (Mercator4 v7, UniTato)
Identifier: 4.5.3.5.2
Parent bin: Amino acid metabolism > shikimate group amino acid biosynthesis > tryptophan biosynthesis > tryptophan synthase heterodimer

Genes assigned to this bin (2):
- Soltu.DM.10G001550
- Soltu.DM.07G025820
